7,8-dihydroneopterin triphosphate biosynthesis in Baudoinia panamericana UAMH 10762

Class: Cofactor biosynthesis. Proteins placed by automatic annotation (unreviewed entries).

Other members. Genes: BAUCODRAFT_222420 (M2LIX6)
